# Fatty Acid Elongation (Saturated) (SMP0387618, PW396440)

Organism: Escherichia coli W
Category: Metabolite Pathway / Metabolic
Propagated by homology from SMP0000819

## Description
The fatty acid elongation pathway shows an elongation cycle of an acyl-ACP chain by adding two carbons. Acetoacetyl-acp is produced from interaction of 3-oxoacyl-acp synthase 3 with malonyl-acp and Acetyl-CoA, and then Acetoacetyl-acp produce a 3-oxoacyl acp spontaneously. 3-oxoacyl acp will undergo the cycles of the elongation. The first step is converting the oxoacyl acp into a (3R) 3-hydroxyacyl(acp) through a 3-oxoacyl[acp] reductase.This second step converts the hydroxyacyl into a trans 2 enoyl acp through a protein complex conformed of a hydroxomyristoyl dehydratase and a hydroxydecanoyl dehydratase. The third step can be reached through two different reactions with a enoyl-acp reductase, involving NADPH or NADH. This leads to the production of a 2,3,4-saturated fatty acyl acp. For the final step the 2,3,4 fatty acyl acp is turned into a oxoacyl acp through a 3-oxoacyl acp synthase protein complex. The products of multiple of the elongation cycle are phospholipids, lipoproteins (saturated fatty acids), lauric and other fatty acid-containing compounds.

## Reactions among these elements
1. 3-Oxoacyl-[acyl-carrier protein] + Hydrogen Ion + NADPH => NADP + (3R)-3-Hydroxyacyl-[acyl-carrier protein] ; enzyme: 3-oxoacyl-[acyl-carrier-protein] reductase
2. 3-Oxoacyl-[acyl-carrier protein] + NADPH + Hydrogen Ion => (3R)-3-Hydroxyacyl-[acyl-carrier protein]  + NADPH; enzyme: 3-oxoacyl-[acyl-carrier-protein] reductase

## Proteins
3-oxoacyl-[acyl-carrier-protein] reductase; (3R)-hydroxymyristoyl-[acyl-carrier-protein] dehydratase; Enoyl-[acyl-carrier-protein] reductase [NADH]; Pyruvate dehydrogenase; 3-oxoacyl-[acyl-carrier-protein] synthase 1; 3-oxoacyl-[acyl-carrier-protein] synthase 2

## Genes in the diagram
fabI

## Compounds and other labels in the diagram
(3R)-3-Hydroxyacyl-[acyl-carrier protein] ; 2,3,4-saturated fatty acyl-[acp] ; 3-Oxoacyl-[acyl-carrier protein]; acetoacetyl-[acp]; Acetyl-CoA; Adenosine diphosphate; Adenosine triphosphate; a holo-[acyl-carrier protein]; a malonyl-[acp]; Carbon dioxide; Coenzyme A; Fatty acid; Hydrogen carbonate; Hydrogen Ion; Malonyl-CoA; NAD; NADH; NADP; NADPH; Phosphate; trans-2-enoyl-[acyl-carrier protein]; Water

## References
PMID 14996818, PMID 1556094, PMID 8905232, PMID 3277952, PMID 9278503, PMID 16738553, PMID 7592873, PMID 1364817, PMID 8075395, PMID 3076376, PMID 9205837, PMID 7768872, PMID 3549687, PMID 9013860